Organism: Manihot esculenta
Source: MapMan bin assignment (MapMan store resource 540)

Genes assigned to this bin (1):
- LOC110610394 (probable ADP,ATP carrier protein At5g56450)

MapMan bin: Nucleotide metabolism > purines > extracellular ATP > ATP exporter (ANT1)
Identifier: 6.1.6.1
Parent bin: Nucleotide metabolism > purines > extracellular ATP
